DNA replication in Fusarium tjaetaba

Class: Genetic information processing. Proteins placed by automatic annotation (unreviewed entries).

Member: ribonucleoside-diphosphate reductase (EC 1.17.4.1). Genes: FTJAE_8688 (A0A8H5VNS2)
  a 2'-deoxyribonucleoside 5'-diphosphate + [thioredoxin]-disulfide + H2O = a ribonucleoside 5'-diphosphate + [thioredoxin]-dithiol [RHEA:23252]
